TRNA-queuosine biosynthesis in Longimicrobium terrae

Class: tRNA modification. Proteins placed by automatic annotation (unreviewed entries).

Member: tRNA-guanosine(34) preQ1 transglycosylase (EC 2.4.2.29). Genes: tgt (HNQ61_004082, A0A841H342)
  7-aminomethyl-7-carbaguanine + guanosine(34) in tRNA = 7-aminomethyl-7-carbaguanosine(34) in tRNA + guanine [RHEA:24104]
Member: S-adenosylmethionine:tRNA ribosyltransferase-isomerase (EC 2.4.99.17). Genes: queA (HNQ61_004080, A0A841H373)
  7-aminomethyl-7-carbaguanosine(34) in tRNA + S-adenosyl-L-methionine = epoxyqueuosine(34) in tRNA + adenine + L-methionine + 2 H(+) [RHEA:32155]
